Protein modification > phosphorylation > protein serine/threonine phosphatase superfamily > PPP Fe-Zn-dependent phosphatase families > PP5-class phosphatase
Trochodendron aralioides, MapMan bin assignment (PLAZA 5.0)

Identifier: 18.4.25.1.4
Parent bin: Protein modification > phosphorylation > protein serine/threonine phosphatase superfamily > PPP Fe-Zn-dependent phosphatase families

Genes assigned to this bin (1):
- TAR626G1968
